Pathway: perindopril pharmacodynamics pathway
Species: Ictidomys tridecemlineatus
Database: Rat Genome Database Pathway Ontology annotations
Description: The pathway of perindopril-target interaction and of the biochemical or physiological responses to drug. The drug is an ACE inhibitor used for the treatment of hypertension and also for other cardiovascular and kidney diseases. Genetic variations can cause differences in the response of the organism to the drug.
Identifier: PW:0001718
Parent terms: is a ACE inhibitor pharmacodynamics pathway; is a perindopril drug pathway
Evidence codes: ISO sequence orthology

Genes annotated directly: ISO from SMPDB (4):
- Agt (angiotensinogen)
- Agtr1 (angiotensin II receptor type 1)
- LOC101968921 (angiotensin-converting enzyme)
- Ren (renin)
